Organism: Eragrostis curvula
Source: MapMan bin assignment (PLAZA 5.0)

Genes assigned to this bin (6):
EJB05_20853, EJB05_20877, EJB05_22608, EJB05_26368, EJB05_26512, EJB05_39833

MapMan bin: Photosynthesis > photophosphorylation > photosystem II > photosynthetic acclimation > acclimation factor activities > light-responsive regulatory protein (SEP)
Identifier: 1.1.1.5.5.3
Parent bin: Photosynthesis > photophosphorylation > photosystem II > photosynthetic acclimation > acclimation factor activities
